Glycerol degradation via glycerol kinase pathway in Pseudarthrobacter psychrotolerans

Class: Polyol metabolism. Proteins placed by automatic annotation (unreviewed entries).

Sub-pathway: sn-glycerol 3-phosphate from glycerol
Step 1 of 1: glycerol kinase (EC 2.7.1.30). Genes: glpK (GU243_04990, A0A6P1NG18)
  glycerol + ATP = sn-glycerol 3-phosphate + ADP + H(+) [RHEA:21644]
